Pathway: Fatty acid degradation - Amycolatopsis acidiphila
KEGG pathway aacd00071
Organism: Amycolatopsis acidiphila (Prokaryotes > Bacteria > Actinomycetota > Amycolatopsis)
Genes are placed on KEGG's reference pathway by orthology. The organism may not use every step.
Class: Metabolism > Lipid metabolism

beta-Oxidation (module M00087, complete in this genome):
1) Palmitoyl-CoA => trans-Hexadec-2-enoyl-CoA. Palmitoyl-CoA + FAD <=> trans-Hexadec-2-enoyl-CoA + FADH2 (R01279, EC 1.3.3.6, 1.3.8.7, 1.3.8.8). Catalysed by acyl-CoA oxidase: LWP59_33610; acyl-CoA dehydrogenase: LWP59_05695, LWP59_12790, LWP59_16660, LWP59_17085, LWP59_17120, LWP59_18615, LWP59_18700, LWP59_20725, LWP59_20840, LWP59_24280, LWP59_31735, LWP59_31740, LWP59_32970, LWP59_35240; long-chain-acyl-CoA dehydrogenase: LWP59_05905, LWP59_24405, LWP59_29400, LWP59_37860.
2) trans-Hexadec-2-enoyl-CoA <=> (S)-3-Hydroxyhexadecanoyl-CoA. (S)-3-Hydroxyhexadecanoyl-CoA <=> trans-Hexadec-2-enoyl-CoA + H2O (R04738, EC 4.2.1.17). Catalysed by enoyl-CoA hydratase: LWP59_02410, LWP59_23780, LWP59_32090; 3-hydroxyacyl-CoA dehydrogenase / enoyl-CoA hydratase / 3-hydroxybutyryl-CoA epimerase: LWP59_05915, LWP59_32950.
3) (S)-3-Hydroxyhexadecanoyl-CoA <=> 3-Oxopalmitoyl-CoA. (S)-3-Hydroxyhexadecanoyl-CoA + NAD+ <=> 3-Oxopalmitoyl-CoA + NADH + H+ (R04737, EC 1.1.1.35). Catalysed by 3-hydroxyacyl-CoA dehydrogenase / enoyl-CoA hydratase / 3-hydroxybutyryl-CoA epimerase: LWP59_05915, LWP59_32950; 3-hydroxyacyl-CoA dehydrogenase: LWP59_05555.
4) 3-Oxopalmitoyl-CoA <=> Tetradecanoyl-CoA + Acetyl-CoA. Tetradecanoyl-CoA + Acetyl-CoA <=> CoA + 3-Oxopalmitoyl-CoA (R03991, EC 2.3.1.16). Catalysed by acetyl-CoA acyltransferase: LWP59_12800, LWP59_18560, LWP59_18640, LWP59_24160, LWP59_24410, LWP59_26045, LWP59_28660, LWP59_29055, LWP59_29140.
5) Tetradecanoyl-CoA => trans-Tetradec-2-enoyl-CoA. Tetradecanoyl-CoA + FAD <=> trans-Tetradec-2-enoyl-CoA + FADH2 (R03990, EC 1.3.3.6, 1.3.8.7, 1.3.8.8). Catalysed by acyl-CoA oxidase: LWP59_33610; acyl-CoA dehydrogenase: LWP59_05695, LWP59_12790, LWP59_16660, LWP59_17085, LWP59_17120, LWP59_18615, LWP59_18700, LWP59_20725, LWP59_20840, LWP59_24280, LWP59_31735, LWP59_31740, LWP59_32970, LWP59_35240; long-chain-acyl-CoA dehydrogenase: LWP59_05905, LWP59_24405, LWP59_29400, LWP59_37860.
6) trans-Tetradec-2-enoyl-CoA <=> (S)-3-Hydroxytetradecanoyl-CoA. (S)-3-Hydroxytetradecanoyl-CoA <=> trans-Tetradec-2-enoyl-CoA + H2O (R04740, EC 4.2.1.17). Catalysed by enoyl-CoA hydratase: LWP59_02410, LWP59_23780, LWP59_32090; 3-hydroxyacyl-CoA dehydrogenase / enoyl-CoA hydratase / 3-hydroxybutyryl-CoA epimerase: LWP59_05915, LWP59_32950.
7) (S)-3-Hydroxytetradecanoyl-CoA <=> 3-Oxotetradecanoyl-CoA. (S)-3-Hydroxytetradecanoyl-CoA + NAD+ <=> 3-Oxotetradecanoyl-CoA + NADH (R04739, EC 1.1.1.35). Catalysed by 3-hydroxyacyl-CoA dehydrogenase / enoyl-CoA hydratase / 3-hydroxybutyryl-CoA epimerase: LWP59_05915, LWP59_32950; 3-hydroxyacyl-CoA dehydrogenase: LWP59_05555.
8) 3-Oxotetradecanoyl-CoA <=> Lauroyl-CoA + Acetyl-CoA. Lauroyl-CoA + Acetyl-CoA <=> CoA + 3-Oxotetradecanoyl-CoA (R03858, EC 2.3.1.16). Catalysed by acetyl-CoA acyltransferase: LWP59_12800, LWP59_18560, LWP59_18640, LWP59_24160, LWP59_24410, LWP59_26045, LWP59_28660, LWP59_29055, LWP59_29140.
9) Lauroyl-CoA => 2-trans-Dodecenoyl-CoA. Lauroyl-CoA + FAD <=> 2-trans-Dodecenoyl-CoA + FADH2 (R03857, EC 1.3.3.6, 1.3.8.7, 1.3.8.8). Catalysed by acyl-CoA oxidase: LWP59_33610; acyl-CoA dehydrogenase: LWP59_05695, LWP59_12790, LWP59_16660, LWP59_17085, LWP59_17120, LWP59_18615, LWP59_18700, LWP59_20725, LWP59_20840, LWP59_24280, LWP59_31735, LWP59_31740, LWP59_32970, LWP59_35240; long-chain-acyl-CoA dehydrogenase: LWP59_05905, LWP59_24405, LWP59_29400, LWP59_37860.
10) 2-trans-Dodecenoyl-CoA <=> (S)-3-Hydroxydodecanoyl-CoA. (S)-3-Hydroxydodecanoyl-CoA <=> 2-trans-Dodecenoyl-CoA + H2O (R04170, EC 4.2.1.17). Catalysed by enoyl-CoA hydratase: LWP59_02410, LWP59_23780, LWP59_32090; 3-hydroxyacyl-CoA dehydrogenase / enoyl-CoA hydratase / 3-hydroxybutyryl-CoA epimerase: LWP59_05915, LWP59_32950.
11) (S)-3-Hydroxydodecanoyl-CoA <=> 3-Oxododecanoyl-CoA. (S)-3-Hydroxydodecanoyl-CoA + NAD+ <=> 3-Oxododecanoyl-CoA + NADH + H+ (R04741, EC 1.1.1.35). Catalysed by 3-hydroxyacyl-CoA dehydrogenase / enoyl-CoA hydratase / 3-hydroxybutyryl-CoA epimerase: LWP59_05915, LWP59_32950; 3-hydroxyacyl-CoA dehydrogenase: LWP59_05555.
12) 3-Oxododecanoyl-CoA <=> Decanoyl-CoA + Acetyl-CoA. Decanoyl-CoA + Acetyl-CoA <=> CoA + 3-Oxododecanoyl-CoA (R04742, EC 2.3.1.16). Catalysed by acetyl-CoA acyltransferase: LWP59_12800, LWP59_18560, LWP59_18640, LWP59_24160, LWP59_24410, LWP59_26045, LWP59_28660, LWP59_29055, LWP59_29140.
13) Decanoyl-CoA => trans-Dec-2-enoyl-CoA. Decanoyl-CoA + FAD <=> trans-Dec-2-enoyl-CoA + FADH2 (R04754, EC 1.3.3.6, 1.3.8.7, 1.3.8.8). Catalysed by acyl-CoA oxidase: LWP59_33610; acyl-CoA dehydrogenase: LWP59_05695, LWP59_12790, LWP59_16660, LWP59_17085, LWP59_17120, LWP59_18615, LWP59_18700, LWP59_20725, LWP59_20840, LWP59_24280, LWP59_31735, LWP59_31740, LWP59_32970, LWP59_35240; long-chain-acyl-CoA dehydrogenase: LWP59_05905, LWP59_24405, LWP59_29400, LWP59_37860.
14) trans-Dec-2-enoyl-CoA <=> (S)-Hydroxydecanoyl-CoA. (S)-Hydroxydecanoyl-CoA <=> trans-Dec-2-enoyl-CoA + H2O (R04744, EC 4.2.1.17). Catalysed by enoyl-CoA hydratase: LWP59_02410, LWP59_23780, LWP59_32090; 3-hydroxyacyl-CoA dehydrogenase / enoyl-CoA hydratase / 3-hydroxybutyryl-CoA epimerase: LWP59_05915, LWP59_32950.
15) (S)-Hydroxydecanoyl-CoA <=> 3-Oxodecanoyl-CoA. (S)-Hydroxydecanoyl-CoA + NAD+ <=> 3-Oxodecanoyl-CoA + NADH + H+ (R04743, EC 1.1.1.35). Catalysed by 3-hydroxyacyl-CoA dehydrogenase: LWP59_05555.
16) 3-Oxodecanoyl-CoA <=> Octanoyl-CoA + Acetyl-CoA. Octanoyl-CoA + Acetyl-CoA <=> CoA + 3-Oxodecanoyl-CoA (R03778, EC 2.3.1.16). Catalysed by acetyl-CoA acyltransferase: LWP59_12800, LWP59_18560, LWP59_18640, LWP59_24160, LWP59_24410, LWP59_26045, LWP59_28660, LWP59_29055, LWP59_29140.
17) Octanoyl-CoA => trans-Oct-2-enoyl-CoA. Octanoyl-CoA + FAD <=> trans-Oct-2-enoyl-CoA + FADH2 (R03777, EC 1.3.3.6, 1.3.8.7, 1.3.8.8). Catalysed by acyl-CoA oxidase: LWP59_33610; acyl-CoA dehydrogenase: LWP59_05695, LWP59_12790, LWP59_16660, LWP59_17085, LWP59_17120, LWP59_18615, LWP59_18700, LWP59_20725, LWP59_20840, LWP59_24280, LWP59_31735, LWP59_31740, LWP59_32970, LWP59_35240; long-chain-acyl-CoA dehydrogenase: LWP59_05905, LWP59_24405, LWP59_29400, LWP59_37860.
18) trans-Oct-2-enoyl-CoA <=> (S)-3-Hydroxyoctanoyl-CoA. (S)-3-Hydroxyoctanoyl-CoA <=> trans-Oct-2-enoyl-CoA + H2O (R04746, EC 4.2.1.17). Catalysed by enoyl-CoA hydratase: LWP59_02410, LWP59_23780, LWP59_32090; 3-hydroxyacyl-CoA dehydrogenase / enoyl-CoA hydratase / 3-hydroxybutyryl-CoA epimerase: LWP59_05915, LWP59_32950.
19) (S)-3-Hydroxyoctanoyl-CoA <=> 3-Oxooctanoyl-CoA. (S)-3-Hydroxyoctanoyl-CoA + NAD+ <=> 3-Oxooctanoyl-CoA + NADH + H+ (R04745, EC 1.1.1.35). Catalysed by 3-hydroxyacyl-CoA dehydrogenase / enoyl-CoA hydratase / 3-hydroxybutyryl-CoA epimerase: LWP59_05915, LWP59_32950; 3-hydroxyacyl-CoA dehydrogenase: LWP59_05555.
20) 3-Oxooctanoyl-CoA <=> Hexanoyl-CoA + Acetyl-CoA. Hexanoyl-CoA + Acetyl-CoA <=> CoA + 3-Oxooctanoyl-CoA (R04747, EC 2.3.1.16). Catalysed by acetyl-CoA acyltransferase: LWP59_12800, LWP59_18560, LWP59_18640, LWP59_24160, LWP59_24410, LWP59_26045, LWP59_28660, LWP59_29055, LWP59_29140.
21) Hexanoyl-CoA => trans-Hex-2-enoyl-CoA. Hexanoyl-CoA + FAD <=> trans-Hex-2-enoyl-CoA + FADH2 (R04751, EC 1.3.3.6, 1.3.8.1, 1.3.8.7, 1.3.8.8). Catalysed by acyl-CoA oxidase: LWP59_33610; butyryl-CoA dehydrogenase: LWP59_24145; acyl-CoA dehydrogenase: LWP59_05695, LWP59_12790, LWP59_16660, LWP59_17085, LWP59_17120, LWP59_18615, LWP59_18700, LWP59_20725, LWP59_20840, LWP59_24280, LWP59_31735, LWP59_31740, LWP59_32970, LWP59_35240; long-chain-acyl-CoA dehydrogenase: LWP59_05905, LWP59_24405, LWP59_29400, LWP59_37860.
22) trans-Hex-2-enoyl-CoA <=> (S)-Hydroxyhexanoyl-CoA. (S)-Hydroxyhexanoyl-CoA <=> trans-Hex-2-enoyl-CoA + H2O (R04749, EC 4.2.1.17). Catalysed by enoyl-CoA hydratase: LWP59_02410, LWP59_23780, LWP59_32090; 3-hydroxyacyl-CoA dehydrogenase / enoyl-CoA hydratase / 3-hydroxybutyryl-CoA epimerase: LWP59_05915, LWP59_32950.
23) (S)-Hydroxyhexanoyl-CoA <=> 3-Oxohexanoyl-CoA. (S)-Hydroxyhexanoyl-CoA + NAD+ <=> 3-Oxohexanoyl-CoA + NADH + H+ (R04748, EC 1.1.1.35). Catalysed by 3-hydroxyacyl-CoA dehydrogenase / enoyl-CoA hydratase / 3-hydroxybutyryl-CoA epimerase: LWP59_05915, LWP59_32950; 3-hydroxyacyl-CoA dehydrogenase: LWP59_05555.
24) 3-Oxohexanoyl-CoA <=> Butanoyl-CoA + Acetyl-CoA. Acetyl-CoA + Butanoyl-CoA <=> CoA + 3-Oxohexanoyl-CoA (R01177, EC 2.3.1.16, 2.3.1.9). Catalysed by acetyl-CoA C-acetyltransferase: LWP59_05920, LWP59_13860, LWP59_16355, LWP59_16575, LWP59_17385, LWP59_24140, LWP59_27365, LWP59_29045, LWP59_31295, LWP59_32215, LWP59_32955, LWP59_33695, LWP59_39815, LWP59_29055, LWP59_29140; acetyl-CoA acyltransferase: LWP59_12800, LWP59_18560, LWP59_18640, LWP59_24160, LWP59_24410, LWP59_26045, LWP59_28660, LWP59_29055, LWP59_29140.
25) Butanoyl-CoA => Crotonoyl-CoA. Butanoyl-CoA + FAD <=> FADH2 + Crotonoyl-CoA (R01175, EC 1.3.3.6, 1.3.8.1, 1.3.8.7). Catalysed by acyl-CoA oxidase: LWP59_33610; butyryl-CoA dehydrogenase: LWP59_24145; acyl-CoA dehydrogenase: LWP59_05695, LWP59_12790, LWP59_16660, LWP59_17085, LWP59_17120, LWP59_18615, LWP59_18700, LWP59_20725, LWP59_20840, LWP59_24280, LWP59_31735, LWP59_31740, LWP59_32970, LWP59_35240.
26) Crotonoyl-CoA <=> (S)-3-Hydroxybutanoyl-CoA. (S)-3-Hydroxybutanoyl-CoA <=> Crotonoyl-CoA + H2O (R03026, EC 4.2.1.17). Catalysed by enoyl-CoA hydratase: LWP59_02410, LWP59_23780, LWP59_32090; 3-hydroxyacyl-CoA dehydrogenase / enoyl-CoA hydratase / 3-hydroxybutyryl-CoA epimerase: LWP59_05915, LWP59_32950.
27) (S)-3-Hydroxybutanoyl-CoA <=> Acetoacetyl-CoA. (S)-3-Hydroxybutanoyl-CoA + NAD+ <=> Acetoacetyl-CoA + NADH + H+ (R01975, EC 1.1.1.35). Catalysed by 3-hydroxyacyl-CoA dehydrogenase / enoyl-CoA hydratase / 3-hydroxybutyryl-CoA epimerase: LWP59_05915, LWP59_32950; 3-hydroxyacyl-CoA dehydrogenase: LWP59_05555.
28) Acetoacetyl-CoA <=> Acetyl-CoA. 2 Acetyl-CoA <=> CoA + Acetoacetyl-CoA (R00238, EC 2.3.1.16, 2.3.1.9). Catalysed by acetyl-CoA C-acetyltransferase: LWP59_05920, LWP59_13860, LWP59_16355, LWP59_16575, LWP59_17385, LWP59_24140, LWP59_27365, LWP59_29045, LWP59_31295, LWP59_32215, LWP59_32955, LWP59_33695, LWP59_39815, LWP59_29055, LWP59_29140; acetyl-CoA acyltransferase: LWP59_12800, LWP59_18560, LWP59_18640, LWP59_24160, LWP59_24410, LWP59_26045, LWP59_28660, LWP59_29055, LWP59_29140.

Further reactions:
* Hexadecanoic acid <=> Palmitoyl-CoA. ATP + Hexadecanoic acid + CoA <=> AMP + Palmitoyl-CoA + Diphosphate (R01280, EC 6.2.1.3). Catalysed by long-chain-fatty-acid---CoA ligase: LWP59_02105, LWP59_04370, LWP59_08820, LWP59_12900, LWP59_15980, LWP59_18720, LWP59_21920, LWP59_29030, LWP59_29780.
* (S)-3-Hydroxybutanoyl-CoA <=> (R)-3-Hydroxybutanoyl-CoA (R03276, EC 5.1.2.3). Catalysed by 3-hydroxyacyl-CoA dehydrogenase / enoyl-CoA hydratase / 3-hydroxybutyryl-CoA epimerase: LWP59_05915, LWP59_32950.
* Glutaryl-CoA => Crotonoyl-CoA. Glutaryl-CoA + FAD <=> FADH2 + Crotonoyl-CoA + CO2 (R02487, EC 1.3.8.6). Catalysed by glutaryl-CoA dehydrogenase: LWP59_09110, LWP59_15850, LWP59_25715, LWP59_35175.
* Primary alcohol <=> Aldehyde. Primary alcohol + NAD+ <=> Aldehyde + NADH + H+ (R00623, EC 1.1.1.1). Catalysed by S-(hydroxymethyl)glutathione dehydrogenase / alcohol dehydrogenase: LWP59_01610, LWP59_13100, LWP59_27415; alcohol dehydrogenase, propanol-preferring: LWP59_35190.
* Aldehyde <=> Fatty acid. Aldehyde + NAD+ + H2O <=> Fatty acid + NADH + H+ (R00631, EC 1.2.1.3). Catalysed by aldehyde dehydrogenase (NAD+): LWP59_03970, LWP59_05860, LWP59_13095, LWP59_13525, LWP59_16635, LWP59_17330, LWP59_19670, LWP59_24075, LWP59_25425, LWP59_25775, LWP59_29845, LWP59_38530.
* Oxidized rubredoxin => Reduced rubredoxin. 2 Reduced rubredoxin + NAD+ + H+ <=> 2 Oxidized rubredoxin + NADH (R02000, EC 1.18.1.3). Catalysed by 3-phenylpropionate/trans-cinnamate dioxygenase ferredoxin reductase component: LWP59_23330, LWP59_25395, LWP59_25410, LWP59_25950, LWP59_26500, LWP59_30990, LWP59_31395, LWP59_37960.

Modules complete in this genome:
* beta-Oxidation, acyl-CoA synthesis (M00086)
* beta-Oxidation (M00087)
